C0HIX8
Organism: Zea mays

Ligands in cell-cell communication lists:
A0A317YG91: listed by PlantPhoneDB; from orthologs
LOC103637609: listed by PlantPhoneDB; from orthologs